# ABC transporters - Pelecanus crispus (Dalmatian pelican)
KEGG pathway pcri02010
Organism: Pelecanus crispus (Dalmatian pelican) (Eukaryotes > Animals > Birds > other Neoaves)
Genes are placed on KEGG's reference pathway by orthology. The organism may not use every step.
Class: Environmental Information Processing > Membrane transport

[Genes]
  DEFB1 (104037301): beta-defensin 1 [K23125]
  ABCA1 (104036546): ATP-binding cassette sub-family A member 1 [K05641]
  ABCA2 (104029186): ATP-binding cassette sub-family A member 2 [K05642]
  ABCA3 (104031093): ATP-binding cassette sub-family A member 3 [K05643]
  ABCA4 (104024157): retinal-specific ATP-binding cassette transporter [K05644]
  104031602: ATP-binding cassette sub-family A member 12-like [K05646]
  ABCA13 (104027271): LOW QUALITY PROTEIN: ATP-binding cassette sub-family A member 13 [K05647]
  ABCA5 (104032200): ATP-binding cassette sub-family A member 5 [K05648]
  104032201: ATP-binding cassette sub-family A member 10-like [K05651]
  104032202: ATP-binding cassette sub-family A member 9-like [K05651]
  ABCB9 (104037342): ATP-binding cassette sub-family B member 9 [K05656]
  ABCB10 (104025076): ATP-binding cassette sub-family B member 10, mitochondrial [K05657]
  ABCB1 (104034870): multidrug resistance protein 1-like [K05658; EC 7.6.2.2]
  ABCB5 (104026932): multidrug resistance protein 1-like [K05660]
  ABCB7 (104029379): ATP-binding cassette sub-family B member 7, mitochondrial [K05662]
  ABCB11 (104027973): bile salt export pump isoform X1 [K05664]
  ABCC2 (104032647): canalicular multispecific organic anion transporter 1 [K05666]
  ABCC3 (104033550): canalicular multispecific organic anion transporter 2 [K05667]
  ABCC4 (104035455): multidrug resistance-associated protein 4 [K05673]
  ABCC5 (104035933): multidrug resistance-associated protein 5 [K05668]
  ABCC6 (104031411): LOW QUALITY PROTEIN: multidrug resistance-associated protein 6-like [K05669]
  ABCC10 (104034796): multidrug resistance-associated protein 7 [K05674]
  CFTR (104029724): cystic fibrosis transmembrane conductance regulator [K05031; EC 5.6.1.6]
  ABCC9 (104032753): ATP-binding cassette sub-family C member 9 [K05033]
  ABCD2 (104036682): ATP-binding cassette sub-family D member 2 [K05676; EC 7.6.2.4]
  ABCD3 (104036978): ATP-binding cassette sub-family D member 3 [K05677; EC 7.6.2.4]
  ABCD4 (104033601): ATP-binding cassette sub-family D member 4 [K05678; EC 7.6.2.8]
  ABCG1 (104035574): ATP-binding cassette sub-family G member 1 [K05679]
  ABCG4 (104027130): ATP-binding cassette sub-family G member 4 [K05680]
  104032990: ATP-binding cassette sub-family G member 2-like [K05681]
  ABCG2 (104037017): ATP-binding cassette sub-family G member 2 [K05681]
  ABCG5 (104038547): ATP-binding cassette sub-family G member 5 [K05683]
  ABCG8 (104034345): LOW QUALITY PROTEIN: ATP-binding cassette sub-family G member 8 [K05684]
